Organism: Zostera marina
Source: MapMan bin assignment (PLAZA 5.0)

Membrane fusogen (1):
Zosma03g21600

Factor (1):
Zosma02g23010

Adhesion factor (1):
Zosma01g40020

Interaction factor (2):
Zosma04g15820, Zosma02g11400

MapMan bin: Cell cycle organisation > germline development > gamete fusion
Identifier: 13.7.2
Parent bin: Cell cycle organisation > germline development
Child terms with annotated genes: Cell cycle organisation > germline development > gamete fusion > gamete membrane fusogen (HAP2) (1); Cell cycle organisation > germline development > gamete fusion > gamete fusion factor (DMP8-9) (1); Cell cycle organisation > germline development > gamete fusion > gamete adhesion factor (GEX2) (1); Cell cycle organisation > germline development > gamete fusion > gamete interaction factor (EC1) (2)
